A KEGG organism pathway
Organism: Minicystis rosea (Prokaryotes > Bacteria > Myxococcota > Minicystis)
Genes are placed on KEGG's reference pathway by orthology. The organism may not use every step.

Reaction sequence 1 (genes listed for only part of it):
1) trans,trans-Farnesyl diphosphate => Presqualene diphosphate. 2 trans,trans-Farnesyl diphosphate <=> Diphosphate + Presqualene diphosphate (R00702, EC 2.5.1.21). Catalysed by farnesyl-diphosphate farnesyltransferase: A7982_08127, A7982_03038.
2) Presqualene diphosphate => Squalene. Presqualene diphosphate + NADPH + H+ <=> Diphosphate + Squalene + NADP+ (R02872, EC 2.5.1.21). Catalysed by farnesyl-diphosphate farnesyltransferase: A7982_08127, A7982_03038.
3) Squalene => (S)-2,3-Epoxysqualene. Squalene + Oxygen + [Reduced NADPH---hemoprotein reductase] <=> (S)-2,3-Epoxysqualene + [Oxidized NADPH---hemoprotein reductase] + H2O (R02874, EC 1.14.14.17). Catalysed by squalene monooxygenase: A7982_03039.
4) (S)-2,3-Epoxysqualene => Lanosterol. Reaction R03199. No gene is listed for this step.
5) Lanosterol => 4,4-Dimethyl-5alpha-cholesta-8,14,24-trien-3beta-ol. Lanosterol + 3 [Reduced NADPH---hemoprotein reductase] + 3 Oxygen <=> 4,4-Dimethyl-5alpha-cholesta-8,14,24-trien-3beta-ol + Formate + 3 [Oxidized NADPH---hemoprotein reductase] + 4 H2O (R05640, EC 1.14.14.154). Catalysed by sterol 14alpha-demethylase: A7982_00879.
6) 4,4-Dimethyl-5alpha-cholesta-8,14,24-trien-3beta-ol => 14-Demethyllanosterol. Reaction R05639. No gene is listed for this step.
7) 14-Demethyllanosterol => 4alpha-Methylzymosterol-4-carboxylate. Reaction R07509. No gene is listed for this step.
8) 4alpha-Methylzymosterol-4-carboxylate => 3-Keto-4-methylzymosterol. Reaction R07494. No gene is listed for this step.
9) 3-Keto-4-methylzymosterol => 4alpha-Methylzymosterol. Reaction R07495. No gene is listed for this step.
10) 4alpha-Methylzymosterol => 4alpha-Carboxy-5alpha-cholesta-8,24-dien-3beta-ol. Reaction R12403. No gene is listed for this step.
11) 4alpha-Carboxy-5alpha-cholesta-8,24-dien-3beta-ol => Zymosterone. Reaction R12404. No gene is listed for this step.
12) Zymosterone => Zymosterol. Reaction R12405. No gene is listed for this step.
13) Zymosterol <=> 5alpha-Cholest-8-en-3beta-ol. Reaction R07498. No gene is listed for this step.
14) 5alpha-Cholest-8-en-3beta-ol => Lathosterol. Lathosterol <=> 5alpha-Cholest-8-en-3beta-ol (R03353, EC 5.3.3.5). Catalysed by cholestenol Delta-isomerase: A7982_02974.
15) Lathosterol => 7-Dehydrocholesterol. Lathosterol + 2 Ferrocytochrome b5 + Oxygen + 2 H+ <=> 7-Dehydrocholesterol + 2 Ferricytochrome b5 + 2 H2O (R07215, EC 1.14.19.20). Catalysed by Delta7-sterol 5-desaturase: A7982_05543, A7982_06884, A7982_09250, A7982_06694.
16) 7-Dehydrocholesterol => Cholesterol. Cholesterol + NAD+ <=> 7-Dehydrocholesterol + NADH + H+ (R01451, EC 1.3.1.21). Catalysed by 7-dehydrocholesterol reductase: A7982_06883. Alternatively: Cholesterol + NADP+ <=> 7-Dehydrocholesterol + NADPH + H+ (R01456, EC 1.3.1.21). Catalysed by 7-dehydrocholesterol reductase: A7982_06883.

Further reactions:
  Obtusifoliol => 4alpha-Methyl-5alpha-ergosta-8,14,24(28)-trien-3beta-ol. Obtusifoliol + 3 [Reduced NADPH---hemoprotein reductase] + 3 Oxygen <=> 4alpha-Methyl-5alpha-ergosta-8,14,24(28)-trien-3beta-ol + Formate + 3 [Oxidized NADPH---hemoprotein reductase] + 4 H2O (R05731, EC 1.14.14.154). Catalysed by sterol 14alpha-demethylase: A7982_00879.
  4alpha-Methylfecosterol <=> 24-Methylenelophenol (R07484, EC 5.3.3.5). Catalysed by cholestenol Delta-isomerase: A7982_02974.
  Delta7-Avenasterol => 5-Dehydroavenasterol. Delta7-Avenasterol + 2 Ferrocytochrome b5 + Oxygen + 2 H+ <=> 5-Dehydroavenasterol + 2 Ferricytochrome b5 + 2 H2O (R07486, EC 1.14.19.20). Catalysed by Delta7-sterol 5-desaturase: A7982_05543, A7982_06884, A7982_09250, A7982_06694.
  5-Dehydroavenasterol <=> Isofucosterol (R07487, EC 1.3.1.21). Catalysed by 7-dehydrocholesterol reductase: A7982_06883.
  Episterol => 5-Dehydroepisterol. Episterol + 2 Ferrocytochrome b5 + Oxygen + 2 H+ <=> 5-Dehydroepisterol + 2 Ferricytochrome b5 + 2 H2O (R07491, EC 1.14.19.20). Catalysed by Delta7-sterol 5-desaturase: A7982_05543, A7982_06884, A7982_09250, A7982_06694.
  5-Dehydroepisterol <=> 24-Methylenecholesterol (R07492, EC 1.3.1.21). Catalysed by 7-dehydrocholesterol reductase: A7982_06883.
  Episterol => 5,7,24(28)-Ergostatrienol. Episterol + 2 Ferrocytochrome b5 + Oxygen + 2 H+ <=> 5,7,24(28)-Ergostatrienol + 2 Ferricytochrome b5 + 2 H2O (R07505). Catalysed by Delta7-sterol 5-desaturase: A7982_05543, A7982_06884, A7982_09250, A7982_06694.
  Lanosterol => 4,4-Dimethyl-5alpha-cholesta-8,14,24-trien-3beta-ol. Lanosterol + 6 Reduced ferredoxin + 6 H+ + 3 Oxygen <=> 4,4-Dimethyl-5alpha-cholesta-8,14,24-trien-3beta-ol + Formate + 6 Oxidized ferredoxin + 4 H2O (R12323, EC 1.14.15.36). Catalysed by sterol 14alpha-demethylase: A7982_00879.
  Zymosterol <=> 5alpha-Cholesta-7,24-dien-3beta-ol (R04804, EC 5.3.3.5). Catalysed by cholestenol Delta-isomerase: A7982_02974.

Name of this pathway: Steroid biosynthesis - Minicystis rosea
KEGG pathway mrm00100
Class: Metabolism > Lipid metabolism
